baicalein degradation (hydrogen peroxide detoxification)

Organism: Nelumbo nucifera
Source: SacredlotusCyc enzyme list, placed on PMN pathways by enzyme name (computationally predicted pathway/genome database)

Identifier: PWY-7214
Pathway class: Phenylpropanoid Derivative Degradation; Reactive Oxygen Species Degradation
Linked pathways: baicalin -> baicalein metabolism
Expected taxonomic range: Viridiplantae
Expected taxonomic range: Viridiplantae
References: PMID 12232215, 2152793, 20870416, 8593473, 10858442, 9575222, 10473572, 2643477

Summary (from the reference record of this pathway):
The degradation of baicalein, a main flavone found in the genus Scutellaria, is part of a novel and rapid detoxification process of hydrogen peroxide generated in oxidative bursts. Oxidative bursts are caused by mechanical damage or pathogen attacks and constitute a first response in plant defense [PMID 12232215]. Reactive oxygen species (ROS) are known to inhibit spore germination of fungal pathogens and are generally recognized for lowering pathogen viability. However, if not maintained at a non-lethal level hydrogen peroxide may cause irreparable oxidative damage to its host. Except for the hypersensitive response, which causes the death of host cells and creates a barrier against pathogens [PMID 2152793], plants need to keep a low level of ROS through the enzymatic action of peroxidases and catalases [PMID 20870416]. The first step in the pathway is the deglucuronidation of baicalin to baicalein catalyzed by the baicalin β-D-glucuronidase (baicalinase) (see baicalein metabolism), [PMID 8593473], [PMID 10858442]. This reaction produces baicalein which is an potent antifungal and antiviral agent. In addition baicalein is, besides luteolin, also the only substrate for anionic cell-wall associated peroxidases which catalyze its oxidation to 6,7-dehydrobaicalein. Three baicalein specific peroxidases have been cloned and characterized to date [PMID 9575222] [PMID 10473572]. Peroxidase 1 is special in a sense that, upon stress, it not only acts as an enzyme but also as an structural protein that covalently cross-links with lignincellulose and in doing so reinforces the stability of the cell wall. In the presence of hydrogen peroxide peroxidase 1 becomes insoluble, hence, acts like defense-related structural proteins (extensins and proline-rich proteins) [PMID 2643477]. This reaction is catalyzed by peroxidase itself and efficiently consummates hydrogen peroxide. The other two baicalein specific peroxidases (peroxidase 2 and 3) remain soluble upon stress, hence act not as structural proteins but also efficiently detoxify hydrogen peroxide. The pathway is activated in a short time after exposure to stress. It was proposed that the constitutive presence of the peroxidases and the substrates, i.e. baicalein allow for such a rapid response as the peroxidases are not up-regulated under stress [PMID 10473572].

Reaction steps:
1. baicalin + H2O => baicalein + D-glucopyranuronate (EC 3.2.1.167; RXN-11760)
   no enzyme is linked to this step in the database
2. baicalein + hydrogen peroxide => 6,7-dehydrobaicalein + 2 H2O (EC 1.11.1.7; RXN-14240)
   enzyme: baicalein peroxidase, encoded by LOC104593725

Genes (1): LOC104593725
